Organism: Lutibacter agarilyticus. Proteins placed by automatic annotation (unreviewed entries).

Member: dTDP-4-dehydrorhamnose 3,5-epimerase (EC 5.1.3.13). Genes: SAMN06265371_1046 (A0A238WUC3)
  dTDP-4-dehydro-6-deoxy-alpha-D-glucose = dTDP-4-dehydro-beta-L-rhamnose [RHEA:16969]
Member: dTDP-4-dehydrorhamnose reductase (EC 1.1.1.133). Genes: SAMN06265371_1045 (A0A238WTV0)
  dTDP-beta-L-rhamnose + NADP(+) = dTDP-4-dehydro-beta-L-rhamnose + NADPH + H(+) [RHEA:21796]

Pathway: dTDP-L-rhamnose biosynthesis (carbohydrate biosynthesis) in Lutibacter agarilyticus.
